D-alanine biosynthesis in Mycolicibacterium sarraceniae

Class: Amino-acid biosynthesis. Proteins placed by automatic annotation (unreviewed entries).

Sub-pathway: D-alanine from L-alanine
Step 1 of 1: alanine racemase (EC 5.1.1.1). Genes: alr_1 (MSAR_06120, A0A7I7SNQ9), alr_2 (MSAR_48120, A0A7I7T0S5)
  L-alanine = D-alanine [RHEA:20249]
